Vitamins and Cofactor Biosynthesis in Melioribacter roseus P3M 2
Subsystem of EMBL GEMs Melioribacter roseus P3M 2, a genome-scale metabolic model of Melioribacter roseus P3M 2. It holds 4 reactions and 4 genes.
The model file names no subsystems; reactions are grouped by the subsystem or pathway that their identifiers have in BiGG, VMH, KEGG or MetaCyc, so a group may be only a fragment of its pathway.

reaction | equation | compartment | EC | gene rule | PMID
Oxygen Independent coproporphyrinogen-III oxidase | 2 S-Adenosyl-L-methionine + Coproporphyrinogen III + 2 NADPH + 2 Ferredoxin (oxidized form 4:2) -> 2 CO2 + 2 5'-Deoxyadenosine + 2 H+ + 2 L-Methionine + 2 NADP+ + Protoporphyrinogen IX + 2 Ferredoxin (reduced form 4:2) | cytosol | - | WP_014856383.1 | -
Protoporphyrinogen oxidase (anaerobic, FAD) | 3 FAD + Protoporphyrinogen IX -> 3 FADH2 + Protoporphyrin | cytosol | - | WP_014855285.1 | -
5,10-methylenetetrahydrofolate reductase (FADH2) | FADH2 + H+ + 5,10-Methylenetetrahydrofolate -> 5-Methyltetrahydrofolate + FAD | cytosol | 1.7.99.5 | WP_014857151.1 | -
Phosphopantothenate-cysteine ligase | D-4'-Phosphopantothenate + CTP + L-Cysteine -> N-((R)-4-Phosphopantothenoyl)-L-cysteine + CDP + H+ + Phosphate | cytosol | 6.3.2.5 | WP_014856462.1 | -